Organism: Cardiobacterium hominis ATCC 15826. Proteins placed by automatic annotation (unreviewed entries).

Member: apolipoprotein N-acyltransferase (EC 2.3.1.269). Genes: lnt (HMPREF0198_1457, C8NAC9)
  N-terminal S-1,2-diacyl-sn-glyceryl-L-cysteinyl-[lipoprotein] + a glycerophospholipid = N-acyl-S-1,2-diacyl-sn-glyceryl-L-cysteinyl-[lipoprotein] + a 2-acyl-sn-glycero-3-phospholipid + H(+) [RHEA:48228]

Pathway: lipoprotein biosynthesis (N-acyl transfer) (protein modification) in Cardiobacterium hominis ATCC 15826.
